Protein lipoylation via exogenous pathway in Strigops habroptila

Class: Protein modification. Proteins placed by automatic annotation (unreviewed entries).

Sub-pathway: protein N(6)-(lipoyl)lysine from lipoate
Step 2 of 2: lipoyl amidotransferase (EC 2.3.1.200). Genes: LIPT1 (A0A672UME6)
  N(6)-[(R)-lipoyl]-L-lysyl-[glycine-cleavage complex H protein] + L-lysyl-[lipoyl-carrier protein] = L-lysyl-[glycine-cleavage complex H protein] + N(6)-[(R)-lipoyl]-L-lysyl-[lipoyl-carrier protein] [RHEA:16413]
  (R)-lipoyl-5'-AMP + L-lysyl-[lipoyl-carrier protein] = N(6)-[(R)-lipoyl]-L-lysyl-[lipoyl-carrier protein] + AMP + 2 H(+) [RHEA:20473]
